Organism: Allokutzneria albata. Proteins placed by automatic annotation (unreviewed entries).

Sub-pathway: IMP from 5-formamido-1-(5-phospho-D-ribosyl)imidazole-4-carboxamide
Step 1 of 1: IMP cyclohydrolase (EC 3.5.4.10); phosphoribosylaminoimidazolecarboxamide formyltransferase (EC 2.1.2.3). Genes: purH (SAMN04489726_5043, A0A1G9YTI6)
  IMP + H2O = 5-formamido-1-(5-phospho-D-ribosyl)imidazole-4-carboxamide [RHEA:18445]
  (6R)-10-formyltetrahydrofolate + 5-amino-1-(5-phospho-beta-D-ribosyl)imidazole-4-carboxamide = 5-formamido-1-(5-phospho-D-ribosyl)imidazole-4-carboxamide + (6S)-5,6,7,8-tetrahydrofolate [RHEA:22192]

Sub-pathway: N(1)-(5-phospho-D-ribosyl)glycinamide from 5-phospho-alpha-D-ribose 1-diphosphate
Step 1 of 2: amidophosphoribosyltransferase (EC 2.4.2.14). Genes: purF (SAMN04489726_5463, A0A1G9ZH11)
  5-phospho-beta-D-ribosylamine + L-glutamate + diphosphate = 5-phospho-alpha-D-ribose 1-diphosphate + L-glutamine + H2O [RHEA:14905]
Step 2 of 2: phosphoribosylamine--glycine ligase (EC 6.3.4.13). Genes: purD (SAMN04489726_5529, A0A1G9ZIL9)
  5-phospho-beta-D-ribosylamine + glycine + ATP = N(1)-(5-phospho-beta-D-ribosyl)glycinamide + ADP + phosphate + H(+) [RHEA:17453]

Sub-pathway: N(2)-formyl-N(1)-(5-phospho-D-ribosyl)glycinamide from N(1)-(5-phospho-D-ribosyl)glycinamide (10-formyl THF route)
Step 1 of 1: phosphoribosylglycinamide formyltransferase 1 (EC 2.1.2.2). Genes: purN (SAMN04489726_5044, A0A1G9YVV2)
  N(1)-(5-phospho-beta-D-ribosyl)glycinamide + (6R)-10-formyltetrahydrofolate = N(2)-formyl-N(1)-(5-phospho-beta-D-ribosyl)glycinamide + (6S)-5,6,7,8-tetrahydrofolate + H(+) [RHEA:15053]

Sub-pathway: 5-amino-1-(5-phospho-D-ribosyl)imidazole from N(2)-formyl-N(1)-(5-phospho-D-ribosyl)glycinamide
Step 1 of 2: phosphoribosylformylglycinamidine synthase (EC 6.3.5.3). Genes: purL (SAMN04489726_5486, A0A1G9ZG73), purS (SAMN04489726_5488, A0A1G9ZGQ0)
  N(2)-formyl-N(1)-(5-phospho-beta-D-ribosyl)glycinamide + L-glutamine + ATP + H2O = 2-formamido-N(1)-(5-O-phospho-beta-D-ribosyl)acetamidine + L-glutamate + ADP + phosphate + H(+) [RHEA:17129]
Step 1 of 2: phosphoribosylformylglycinamidine synthase (EC 6.3.5.3); glutaminase (EC 3.5.1.2). Genes: purQ (SAMN04489726_5487, A0A1G9ZG96)
  N(2)-formyl-N(1)-(5-phospho-beta-D-ribosyl)glycinamide + L-glutamine + ATP + H2O = 2-formamido-N(1)-(5-O-phospho-beta-D-ribosyl)acetamidine + L-glutamate + ADP + phosphate + H(+) [RHEA:17129]
  L-glutamine + H2O = L-glutamate + NH4(+) [RHEA:15889]
Step 2 of 2: phosphoribosylformylglycinamidine cyclo-ligase (EC 6.3.3.1). Genes: purM (SAMN04489726_5462, A0A1G9ZET3)
  2-formamido-N(1)-(5-O-phospho-beta-D-ribosyl)acetamidine + ATP = 5-amino-1-(5-phospho-beta-D-ribosyl)imidazole + ADP + phosphate + H(+) [RHEA:23032]

Sub-pathway: 5-amino-1-(5-phospho-D-ribosyl)imidazole-4-carboxylate from 5-amino-1-(5-phospho-D-ribosyl)imidazole (N5-CAIR route)
Step 1 of 2: 5-(carboxyamino)imidazole ribonucleotide synthase (EC 6.3.4.18). Genes: purK (SAMN04489726_6599, A0A1H0BCP5)
  5-amino-1-(5-phospho-beta-D-ribosyl)imidazole + hydrogencarbonate + ATP = 5-carboxyamino-1-(5-phospho-D-ribosyl)imidazole + ADP + phosphate + 2 H(+) [RHEA:19317]
Step 2 of 2: 5-(carboxyamino)imidazole ribonucleotide mutase (EC 5.4.99.18). Genes: purE (SAMN04489726_6600, A0A1H0BCM1)
  5-carboxyamino-1-(5-phospho-D-ribosyl)imidazole + H(+) = 5-amino-1-(5-phospho-D-ribosyl)imidazole-4-carboxylate [RHEA:13193]

Sub-pathway: 5-amino-1-(5-phospho-D-ribosyl)imidazole-4-carboxamide from 5-amino-1-(5-phospho-D-ribosyl)imidazole-4-carboxylate
Step 1 of 2: phosphoribosylaminoimidazolesuccinocarboxamide synthase (EC 6.3.2.6). Genes: purC (SAMN04489726_5493, A0A1G9ZH34)
  5-amino-1-(5-phospho-D-ribosyl)imidazole-4-carboxylate + L-aspartate + ATP = (2S)-2-[5-amino-1-(5-phospho-beta-D-ribosyl)imidazole-4-carboxamido]succinate + ADP + phosphate + 2 H(+) [RHEA:22628]
Step 2 of 2: adenylosuccinate lyase (EC 4.3.2.2). Genes: SAMN04489726_5497 (A0A1G9ZGT3)
  (2S)-2-[5-amino-1-(5-phospho-beta-D-ribosyl)imidazole-4-carboxamido]succinate = 5-amino-1-(5-phospho-beta-D-ribosyl)imidazole-4-carboxamide + fumarate [RHEA:23920]
  N(6)-(1,2-dicarboxyethyl)-AMP = fumarate + AMP [RHEA:16853]

Sub-pathway: formate from 10-formyl-5,6,7,8-tetrahydrofolate
Step 1 of 1: formyltetrahydrofolate deformylase (EC 3.5.1.10). Genes: purU (SAMN04489726_5302, A0A1G9Z7A4)
  (6R)-10-formyltetrahydrofolate + H2O = (6S)-5,6,7,8-tetrahydrofolate + formate + H(+) [RHEA:19833]

Pathway: IMP biosynthesis via de novo pathway (purine metabolism) in Allokutzneria albata.
